# Congenital Foot Deformities

Organism: Mus musculus
Source: Rat Genome Database disease ontology annotations
Further genes annotated only to more specific terms: 381
Evidence codes: ISO sequence orthology

Alterations or deviations from normal shape or size which result in a disfigurement of the foot occurring at or before birth.

Genes annotated directly (5):
- Lmna (lamin A): ISO from CTD PMID:15996213
- Fgfr1 (fibroblast growth factor receptor 1): ISO PMID:25394172
- Trp63 (transformation related protein 63): ISO from CTD PMID:11462173
- Fgd1 (FYVE, RhoGEF and PH domain containing 1): ISO from CTD PMID:11940089
- Pthlh (parathyroid hormone-like peptide): ISO from CTD PMID:20170896

Identifier: DOID:9000067
Synonyms: congenital foot deformity
Parent terms: is a physical disorder; is a Foot Deformities; is a Lower Extremity Deformities, Congenital
Child terms with annotated genes: acheiropody (1); tarsal-carpal coalition syndrome (1); Van Maldergem syndrome (3); oculodentodigital dysplasia (2); hand-foot-genital syndrome (1); ectrodactyly, ectodermal dysplasia, and cleft lip-palate syndrome 3 (1); preaxial polydactyly II (2); trichorhinophalangeal syndrome type III (1); Teebi hypertelorism syndrome (3); Nicolaides-Baraitser syndrome (2); split hand-foot malformation 1 with sensorineural hearing loss (1); Fuhrmann syndrome (1); brachydactyly type E1 (2); brachydactyly type E2 (1); Jackson-Weiss syndrome (2); Laurin-Sandrow syndrome (1); congenital vertical talus (13); distal arthrogryposis type 1 (5); Eiken syndrome (1); terminal osseous dysplasia (1); Distal Symphalangism (3); Synpolydactyly 2 (1); Metatarsus Varus (16); Complex Camptosynpolydactyly (1); Brachyphalangy, Polydactyly, and Tibial Aplasia/Hypoplasia (1); Talipes (347); CAPOS Syndrome (1)
